Organism: Promicromonospora citrea. Proteins placed by automatic annotation (unreviewed entries).

Sub-pathway: 2-oxobutanoate from pyruvate
Step 1 of 3: (R)-citramalate synthase (EC 2.3.3.21). Genes: cimA (GCM10010102_35170, A0A8H9GNS7)
  pyruvate + acetyl-CoA + H2O = (3R)-citramalate + CoA + H(+) [RHEA:19045]

Sub-pathway: L-isoleucine from 2-oxobutanoate
Step 1 of 4: acetolactate synthase (EC 2.2.1.6). Genes: ilvB (GCM10010102_35400, A0A8H9GL70), ilvH (GCM10010102_35390, A0A8H9GMC3)
  2 pyruvate + H(+) = (2S)-2-acetolactate + CO2 [RHEA:25249]
Step 2 of 4: ketol-acid reductoisomerase (NADP(+)) (EC 1.1.1.86); ketol-acid reductoisomerase [NAD(P)(+)] (EC 1.1.1.383). Genes: ilvC (GCM10010102_35380, A0A8H9GPY4)
  (2R)-2,3-dihydroxy-3-methylbutanoate + NADP(+) = (2S)-2-acetolactate + NADPH + H(+) [RHEA:22068]
  (2R,3R)-2,3-dihydroxy-3-methylpentanoate + NADP(+) = (S)-2-ethyl-2-hydroxy-3-oxobutanoate + NADPH + H(+) [RHEA:13493]
Step 3 of 4: dihydroxy-acid dehydratase (EC 4.2.1.9). Genes: ilvD (GCM10010102_35510, A0A8H9GLD5), ilvD (GCM10010102_36580, A0A8H9GMM6)
  (2R)-2,3-dihydroxy-3-methylbutanoate = 3-methyl-2-oxobutanoate + H2O [RHEA:24809]
  (2R,3R)-2,3-dihydroxy-3-methylpentanoate = (S)-3-methyl-2-oxopentanoate + H2O [RHEA:27694]
Step 4 of 4: branched-chain-amino-acid transaminase (EC 2.6.1.42). Genes: ilvE (GCM10010102_35300, A0A8H9GMB0)
  L-leucine + 2-oxoglutarate = 4-methyl-2-oxopentanoate + L-glutamate [RHEA:18321]
  L-isoleucine + 2-oxoglutarate = (S)-3-methyl-2-oxopentanoate + L-glutamate [RHEA:24801]
  L-valine + 2-oxoglutarate = 3-methyl-2-oxobutanoate + L-glutamate [RHEA:24813]

Pathway: L-isoleucine biosynthesis (amino-acid biosynthesis) in Promicromonospora citrea.
